Organism: Solanum tuberosum
Source: MapMan bin assignment (PLAZA 5.0)

Arginine (4):
- LOC102578507 (urease accessory protein D)
- LOC102587785 (urease accessory protein F)
- LOC102586140 (urease accessory protein G-like)
- PGSC0003DMG400001246

Gamma-aminobutyrate (7):
- PGSC0003DMG400024281
- LOC102584035 (glyoxylate/succinic semialdehyde reductase 2, chloroplastic)
- LOC102597871 (gamma aminobutyrate transaminase 2-like)
- LOC102599245 (glyoxylate/succinic semialdehyde reductase 1)
- LOC102599962 (gamma aminobutyrate transaminase 1, mitochondrial)
- LOC102596238 (gamma aminobutyrate transaminase 3, chloroplastic)
- LOC102597977 (succinate-semialdehyde dehydrogenase, mitochondrial)

Proline (2):
LOC102588923, PGSC0003DMG400010050

Lysine (6):
- LOC102598345 (aldehyde dehydrogenase family 7 member B4)
- LOC102599305 (uncharacterized LOC102599305)
- PGSC0003DMG400002301
- PGSC0003DMG400015514
- PGSC0003DMG401015935
- PGSC0003DMG402015935

Threonine (5):
PGSC0003DMG400017604 LOC102592163 LOC102583664 TD LOC102577840

Cysteine (5):
- LOC102586162 (L-cysteine desulfhydrase)
- LOC102586950 (persulfide dioxygenase ETHE1 homolog, mitochondrial-like)
- LOC102604167 (probable L-cysteine desulfhydrase, chloroplastic)
- LOC102606407 (thiosulfate/3-mercaptopyruvate sulfurtransferase 1, mitochondrial)
- PGSC0003DMG400007053

Branched-chain (23):
- LOC102589983 (methylcrotonoyl-CoA carboxylase beta chain, mitochondrial)
- PGSC0003DMG400014944
- LOC102601763 (isovaleryl-CoA dehydrogenase, mitochondrial-like)
- LOC102594516 (branched-chain-amino-acid aminotransferase 2, chloroplastic-like)
- LOC102580777 (2-oxoisovalerate dehydrogenase subunit alpha 1, mitochondrial-like)
- PGSC0003DMG400001100
- LOC102600078 (hydroxymethylglutaryl-CoA lyase, mitochondrial-like)
- LOC102602757 (branched-chain-amino-acid aminotransferase 2, chloroplastic-like)
- PGSC0003DMG400011330
- LOC102593918 (electron transfer flavoprotein subunit beta, mitochondrial)
- LOC102600700 (methylmalonate-semialdehyde dehydrogenase [acylating], mitochondrial)
- LOC102589539 (2-methylacyl-CoA dehydrogenase, mitochondrial-like)
- LOC102597786 (putative enoyl-CoA hydratase/isomerase YngF)
- PGSC0003DMG400021425
- PGSC0003DMG401011540
- LOC102604357 (hydroxymethylglutaryl-CoA lyase, mitochondrial)
- LOC102587414 (2-oxoisovalerate dehydrogenase subunit alpha 1, mitochondrial-like)
- LOC102605442 (dihydrolipoyl dehydrogenase 1, mitochondrial)
- BCAT1
- LOC102603093 (branched-chain-amino-acid aminotransferase 2, chloroplastic-like)
- PGSC0003DMG400004608
- LOC102601702 (2-oxoisovalerate dehydrogenase subunit alpha 2, mitochondrial-like)
- LOC102606353 (3-hydroxyisobutyryl-CoA hydrolase 1-like)

Aromatic (21):
LOC102578149, LOC102578536, LOC102579798, LOC102580311, LOC102584172, LOC102588273, LOC102590152, LOC102592946, LOC102593841, LOC102594104, LOC102594238, LOC102598851, LOC102600793, PGSC0003DMG400002037, PGSC0003DMG400005443, PGSC0003DMG400005444, PGSC0003DMG400014863, PGSC0003DMG400018357, PGSC0003DMG400018359, PGSC0003DMG400026819, PGSC0003DMG400035067

Methionine (2):
- LOC102589744 (methionine gamma-lyase-like)
- LOC102601278 (methionine gamma-lyase)

MapMan bin: Amino acid metabolism > degradation
Identifier: 4.2
Parent bin: Amino acid metabolism
Child terms with annotated genes: Amino acid metabolism > degradation > arginine (4); Amino acid metabolism > degradation > gamma-aminobutyrate (GABA) (7); Amino acid metabolism > degradation > proline (2); Amino acid metabolism > degradation > lysine (6); Amino acid metabolism > degradation > threonine (5); Amino acid metabolism > degradation > cysteine (5); Amino acid metabolism > degradation > branched-chain amino acid (23); Amino acid metabolism > degradation > aromatic amino acid (21); Amino acid metabolism > degradation > methionine (2)
